Organism: Physcomitrium patens
Source: MapMan bin assignment (MapMan store resource 542)

Genes assigned to this bin (3):
- pp3c21_20050v3.1
- pp3c8_920v3.1
- pp3c9_17190v3.1

MapMan bin: Lipid metabolism > glycerolipid metabolism > glycerolipid degradation > phospholipase activities > phospholipase A2 activities > phospholipase A2 (sPLA2)
Identifier: 5.2.10.2.2.1
Parent bin: Lipid metabolism > glycerolipid metabolism > glycerolipid degradation > phospholipase activities > phospholipase A2 activities
